# Fatty acid degradation - Magnetococcus marinus
KEGG pathway mgm00071
Organism: Magnetococcus marinus (Prokaryotes > Bacteria > other Pseudomonadota > Magnetococcus)
Derived from the reference map by orthology, which does not show that the pathway is active here.
Class: Metabolism > Lipid metabolism

[beta-Oxidation (module M00087, partly present)]
(1) Palmitoyl-CoA => trans-Hexadec-2-enoyl-CoA. Palmitoyl-CoA + FAD <=> trans-Hexadec-2-enoyl-CoA + FADH2 (R01279, EC 1.3.99.-). Catalysed by acyl-CoA dehydrogenase: Mmc1_3558.
(2) trans-Hexadec-2-enoyl-CoA <=> (S)-3-Hydroxyhexadecanoyl-CoA. (S)-3-Hydroxyhexadecanoyl-CoA <=> trans-Hexadec-2-enoyl-CoA + H2O (R04738, EC 4.2.1.17). Catalysed by 3-hydroxyacyl-CoA dehydrogenase / enoyl-CoA hydratase / 3-hydroxybutyryl-CoA epimerase: Mmc1_3556.
(3) (S)-3-Hydroxyhexadecanoyl-CoA <=> 3-Oxopalmitoyl-CoA. (S)-3-Hydroxyhexadecanoyl-CoA + NAD+ <=> 3-Oxopalmitoyl-CoA + NADH + H+ (R04737, EC 1.1.1.35). Catalysed by 3-hydroxyacyl-CoA dehydrogenase / enoyl-CoA hydratase / 3-hydroxybutyryl-CoA epimerase: Mmc1_3556.
(4) 3-Oxopalmitoyl-CoA <=> Tetradecanoyl-CoA + Acetyl-CoA. Reaction R03991. No gene is listed for this step.
(5) Tetradecanoyl-CoA => trans-Tetradec-2-enoyl-CoA. Tetradecanoyl-CoA + FAD <=> trans-Tetradec-2-enoyl-CoA + FADH2 (R03990, EC 1.3.99.-). Catalysed by acyl-CoA dehydrogenase: Mmc1_3558.
(6) trans-Tetradec-2-enoyl-CoA <=> (S)-3-Hydroxytetradecanoyl-CoA. (S)-3-Hydroxytetradecanoyl-CoA <=> trans-Tetradec-2-enoyl-CoA + H2O (R04740, EC 4.2.1.17). Catalysed by 3-hydroxyacyl-CoA dehydrogenase / enoyl-CoA hydratase / 3-hydroxybutyryl-CoA epimerase: Mmc1_3556.
(7) (S)-3-Hydroxytetradecanoyl-CoA <=> 3-Oxotetradecanoyl-CoA. (S)-3-Hydroxytetradecanoyl-CoA + NAD+ <=> 3-Oxotetradecanoyl-CoA + NADH (R04739, EC 1.1.1.35). Catalysed by 3-hydroxyacyl-CoA dehydrogenase / enoyl-CoA hydratase / 3-hydroxybutyryl-CoA epimerase: Mmc1_3556.
(8) 3-Oxotetradecanoyl-CoA <=> Lauroyl-CoA + Acetyl-CoA. Reaction R03858. No gene is listed for this step.
(9) Lauroyl-CoA => 2-trans-Dodecenoyl-CoA. Lauroyl-CoA + FAD <=> 2-trans-Dodecenoyl-CoA + FADH2 (R03857, EC 1.3.99.-). Catalysed by acyl-CoA dehydrogenase: Mmc1_3558.
(10) 2-trans-Dodecenoyl-CoA <=> (S)-3-Hydroxydodecanoyl-CoA. (S)-3-Hydroxydodecanoyl-CoA <=> 2-trans-Dodecenoyl-CoA + H2O (R04170, EC 4.2.1.17). Catalysed by 3-hydroxyacyl-CoA dehydrogenase / enoyl-CoA hydratase / 3-hydroxybutyryl-CoA epimerase: Mmc1_3556.
(11) (S)-3-Hydroxydodecanoyl-CoA <=> 3-Oxododecanoyl-CoA. (S)-3-Hydroxydodecanoyl-CoA + NAD+ <=> 3-Oxododecanoyl-CoA + NADH + H+ (R04741, EC 1.1.1.35). Catalysed by 3-hydroxyacyl-CoA dehydrogenase / enoyl-CoA hydratase / 3-hydroxybutyryl-CoA epimerase: Mmc1_3556.
(12) 3-Oxododecanoyl-CoA <=> Decanoyl-CoA + Acetyl-CoA. Reaction R04742. No gene is listed for this step.
(13) Decanoyl-CoA => trans-Dec-2-enoyl-CoA. Decanoyl-CoA + FAD <=> trans-Dec-2-enoyl-CoA + FADH2 (R04754, EC 1.3.99.-). Catalysed by acyl-CoA dehydrogenase: Mmc1_3558.
(14) trans-Dec-2-enoyl-CoA <=> (S)-Hydroxydecanoyl-CoA. (S)-Hydroxydecanoyl-CoA <=> trans-Dec-2-enoyl-CoA + H2O (R04744, EC 4.2.1.17). Catalysed by 3-hydroxyacyl-CoA dehydrogenase / enoyl-CoA hydratase / 3-hydroxybutyryl-CoA epimerase: Mmc1_3556.
(15) (S)-Hydroxydecanoyl-CoA <=> 3-Oxodecanoyl-CoA. Reaction R04743. No gene is listed for this step.
(16) 3-Oxodecanoyl-CoA <=> Octanoyl-CoA + Acetyl-CoA. Reaction R03778. No gene is listed for this step.
(17) Octanoyl-CoA => trans-Oct-2-enoyl-CoA. Octanoyl-CoA + FAD <=> trans-Oct-2-enoyl-CoA + FADH2 (R03777, EC 1.3.99.-). Catalysed by acyl-CoA dehydrogenase: Mmc1_3558.
(18) trans-Oct-2-enoyl-CoA <=> (S)-3-Hydroxyoctanoyl-CoA. (S)-3-Hydroxyoctanoyl-CoA <=> trans-Oct-2-enoyl-CoA + H2O (R04746, EC 4.2.1.17). Catalysed by 3-hydroxyacyl-CoA dehydrogenase / enoyl-CoA hydratase / 3-hydroxybutyryl-CoA epimerase: Mmc1_3556.
(19) (S)-3-Hydroxyoctanoyl-CoA <=> 3-Oxooctanoyl-CoA. (S)-3-Hydroxyoctanoyl-CoA + NAD+ <=> 3-Oxooctanoyl-CoA + NADH + H+ (R04745, EC 1.1.1.35). Catalysed by 3-hydroxyacyl-CoA dehydrogenase / enoyl-CoA hydratase / 3-hydroxybutyryl-CoA epimerase: Mmc1_3556.
(20) 3-Oxooctanoyl-CoA <=> Hexanoyl-CoA + Acetyl-CoA. Reaction R04747. No gene is listed for this step.
(21) Hexanoyl-CoA => trans-Hex-2-enoyl-CoA. Hexanoyl-CoA + FAD <=> trans-Hex-2-enoyl-CoA + FADH2 (R04751, EC 1.3.99.-). Catalysed by acyl-CoA dehydrogenase: Mmc1_3558.
(22) trans-Hex-2-enoyl-CoA <=> (S)-Hydroxyhexanoyl-CoA. (S)-Hydroxyhexanoyl-CoA <=> trans-Hex-2-enoyl-CoA + H2O (R04749, EC 4.2.1.17). Catalysed by 3-hydroxyacyl-CoA dehydrogenase / enoyl-CoA hydratase / 3-hydroxybutyryl-CoA epimerase: Mmc1_3556.
(23) (S)-Hydroxyhexanoyl-CoA <=> 3-Oxohexanoyl-CoA. (S)-Hydroxyhexanoyl-CoA + NAD+ <=> 3-Oxohexanoyl-CoA + NADH + H+ (R04748, EC 1.1.1.35). Catalysed by 3-hydroxyacyl-CoA dehydrogenase / enoyl-CoA hydratase / 3-hydroxybutyryl-CoA epimerase: Mmc1_3556.
(24) 3-Oxohexanoyl-CoA <=> Butanoyl-CoA + Acetyl-CoA. Acetyl-CoA + Butanoyl-CoA <=> CoA + 3-Oxohexanoyl-CoA (R01177, EC 2.3.1.9). Catalysed by acetyl-CoA C-acetyltransferase: Mmc1_1165, Mmc1_3557.
(25) Butanoyl-CoA => Crotonoyl-CoA. Butanoyl-CoA + FAD <=> FADH2 + Crotonoyl-CoA (R01175, EC 1.3.99.-). Catalysed by acyl-CoA dehydrogenase: Mmc1_3558.
(26) Crotonoyl-CoA <=> (S)-3-Hydroxybutanoyl-CoA. (S)-3-Hydroxybutanoyl-CoA <=> Crotonoyl-CoA + H2O (R03026, EC 4.2.1.17). Catalysed by 3-hydroxyacyl-CoA dehydrogenase / enoyl-CoA hydratase / 3-hydroxybutyryl-CoA epimerase: Mmc1_3556.
(27) (S)-3-Hydroxybutanoyl-CoA <=> Acetoacetyl-CoA. (S)-3-Hydroxybutanoyl-CoA + NAD+ <=> Acetoacetyl-CoA + NADH + H+ (R01975, EC 1.1.1.35). Catalysed by 3-hydroxyacyl-CoA dehydrogenase / enoyl-CoA hydratase / 3-hydroxybutyryl-CoA epimerase: Mmc1_3556.
(28) Acetoacetyl-CoA <=> Acetyl-CoA. 2 Acetyl-CoA <=> CoA + Acetoacetyl-CoA (R00238, EC 2.3.1.9). Catalysed by acetyl-CoA C-acetyltransferase: Mmc1_1165, Mmc1_3557.

[Further reactions]
- Hexadecanoic acid <=> Palmitoyl-CoA. ATP + Hexadecanoic acid + CoA <=> AMP + Palmitoyl-CoA + Diphosphate (R01280, EC 6.2.1.3). Catalysed by long-chain-fatty-acid---CoA ligase: Mmc1_3555.
- (S)-3-Hydroxybutanoyl-CoA <=> (R)-3-Hydroxybutanoyl-CoA (R03276, EC 5.1.2.3). Catalysed by 3-hydroxyacyl-CoA dehydrogenase / enoyl-CoA hydratase / 3-hydroxybutyryl-CoA epimerase: Mmc1_3556.
- Acyl-carrier protein + Long-chain fatty acid <=> Long-chain acyl-[acyl-carrier protein]. ATP + Long-chain fatty acid + Acyl-carrier protein <=> AMP + Diphosphate + Long-chain acyl-[acyl-carrier protein] (R01406, EC 6.2.1.20). Catalysed by acyl-[acyl-carrier-protein]-phospholipid O-acyltransferase / long-chain-fatty-acid--[acyl-carrier-protein] ligase: Mmc1_0891.
- Oxidized rubredoxin => Reduced rubredoxin. 2 Reduced rubredoxin + NAD+ + H+ <=> 2 Oxidized rubredoxin + NADH (R02000, EC 1.18.1.1). Catalysed by rubredoxin---NAD+ reductase: Mmc1_3270.

[Modules complete in this genome]
- beta-Oxidation, acyl-CoA synthesis (M00086)
